# Fatty acid elongation - Leucoraja erinaceus (little skate)
KEGG pathway leri00062
Organism: Leucoraja erinaceus (little skate) (Eukaryotes > Animals > other Vertebrates > Cartilaginous fishes)
The steps and any description are KEGG's general ones. This genome's genes are matched to them by orthology.
Class: Metabolism > Lipid metabolism

Fatty acid elongation in mitochondria (module M00085, complete in this genome)
1) Acyl-CoA + Acetyl-CoA => 3-Oxoacyl-CoA. Acyl-CoA + Acetyl-CoA <=> CoA + 3-Oxoacyl-CoA (R00391, EC 2.3.1.16). Catalysed by acetyl-CoA acyltransferase 2: acaa2 (129711954); acetyl-CoA acyltransferase: hadhb (129697176).
2) 3-Oxoacyl-CoA <=> (3S)-3-Hydroxyacyl-CoA. (3S)-3-Hydroxyacyl-CoA + NAD+ <=> 3-Oxoacyl-CoA + NADH + H+ (R01778, EC 1.1.1.211, 1.1.1.35). Catalysed by 3-hydroxyacyl-CoA dehydrogenase: hadh (129701011); enoyl-CoA hydratase / long-chain 3-hydroxyacyl-CoA dehydrogenase: 129697175.
3) (3S)-3-Hydroxyacyl-CoA <=> trans-2,3-Dehydroacyl-CoA. (3S)-3-Hydroxyacyl-CoA <=> trans-2,3-Dehydroacyl-CoA + H2O (R02685, EC 4.2.1.17). Catalysed by enoyl-CoA hydratase: echs1 (129712872); enoyl-CoA hydratase / long-chain 3-hydroxyacyl-CoA dehydrogenase: 129697175.
4) trans-2,3-Dehydroacyl-CoA => Acyl-CoA. Acyl-CoA + NADP+ <=> trans-2,3-Dehydroacyl-CoA + NADPH + H+ (R07162, EC 1.3.1.38). Catalysed by mitochondrial enoyl-[acyl-carrier protein] reductase / trans-2-enoyl-CoA reductase: mecr (129709888).
5) From the substrate of step 1: Butanoyl-CoA + Acetyl-CoA => 3-Oxohexanoyl-CoA. Acetyl-CoA + Butanoyl-CoA <=> CoA + 3-Oxohexanoyl-CoA (R01177, EC 2.3.1.16). Catalysed by acetyl-CoA acyltransferase 2: acaa2; acetyl-CoA acyltransferase: hadhb.
6) 3-Oxohexanoyl-CoA <=> (S)-Hydroxyhexanoyl-CoA. (S)-Hydroxyhexanoyl-CoA + NAD+ <=> 3-Oxohexanoyl-CoA + NADH + H+ (R04748, EC 1.1.1.211, 1.1.1.35). Catalysed by 3-hydroxyacyl-CoA dehydrogenase: hadh; enoyl-CoA hydratase / long-chain 3-hydroxyacyl-CoA dehydrogenase: 129697175.
7) (S)-Hydroxyhexanoyl-CoA <=> trans-Hex-2-enoyl-CoA. (S)-Hydroxyhexanoyl-CoA <=> trans-Hex-2-enoyl-CoA + H2O (R04749, EC 4.2.1.17). Catalysed by enoyl-CoA hydratase: echs1; enoyl-CoA hydratase / long-chain 3-hydroxyacyl-CoA dehydrogenase: 129697175.
8) trans-Hex-2-enoyl-CoA => Hexanoyl-CoA. trans-Hex-2-enoyl-CoA + NADPH + H+ <=> Hexanoyl-CoA + NADP+ (R06985, EC 1.3.1.38). Catalysed by mitochondrial enoyl-[acyl-carrier protein] reductase / trans-2-enoyl-CoA reductase: mecr.
9) Hexanoyl-CoA + Acetyl-CoA => 3-Oxooctanoyl-CoA. Hexanoyl-CoA + Acetyl-CoA <=> CoA + 3-Oxooctanoyl-CoA (R04747, EC 2.3.1.16). Catalysed by acetyl-CoA acyltransferase 2: acaa2; acetyl-CoA acyltransferase: hadhb.
10) 3-Oxooctanoyl-CoA <=> (S)-3-Hydroxyoctanoyl-CoA. (S)-3-Hydroxyoctanoyl-CoA + NAD+ <=> 3-Oxooctanoyl-CoA + NADH + H+ (R04745, EC 1.1.1.211, 1.1.1.35). Catalysed by 3-hydroxyacyl-CoA dehydrogenase: hadh; enoyl-CoA hydratase / long-chain 3-hydroxyacyl-CoA dehydrogenase: 129697175.
11) (S)-3-Hydroxyoctanoyl-CoA <=> trans-Oct-2-enoyl-CoA. (S)-3-Hydroxyoctanoyl-CoA <=> trans-Oct-2-enoyl-CoA + H2O (R04746, EC 4.2.1.17). Catalysed by enoyl-CoA hydratase: echs1; enoyl-CoA hydratase / long-chain 3-hydroxyacyl-CoA dehydrogenase: 129697175.
12) trans-Oct-2-enoyl-CoA => Octanoyl-CoA. Octanoyl-CoA + NADP+ <=> trans-Oct-2-enoyl-CoA + NADPH + H+ (R03776, EC 1.3.1.38). Catalysed by mitochondrial enoyl-[acyl-carrier protein] reductase / trans-2-enoyl-CoA reductase: mecr.
13) Octanoyl-CoA + Acetyl-CoA => 3-Oxodecanoyl-CoA. Octanoyl-CoA + Acetyl-CoA <=> CoA + 3-Oxodecanoyl-CoA (R03778, EC 2.3.1.16). Catalysed by acetyl-CoA acyltransferase 2: acaa2; acetyl-CoA acyltransferase: hadhb.
14) 3-Oxodecanoyl-CoA <=> (S)-Hydroxydecanoyl-CoA. (S)-Hydroxydecanoyl-CoA + NAD+ <=> 3-Oxodecanoyl-CoA + NADH + H+ (R04743, EC 1.1.1.211, 1.1.1.35). Catalysed by 3-hydroxyacyl-CoA dehydrogenase: hadh; enoyl-CoA hydratase / long-chain 3-hydroxyacyl-CoA dehydrogenase: 129697175.
15) (S)-Hydroxydecanoyl-CoA <=> trans-Dec-2-enoyl-CoA. (S)-Hydroxydecanoyl-CoA <=> trans-Dec-2-enoyl-CoA + H2O (R04744, EC 4.2.1.17). Catalysed by enoyl-CoA hydratase: echs1; enoyl-CoA hydratase / long-chain 3-hydroxyacyl-CoA dehydrogenase: 129697175.
16) trans-Dec-2-enoyl-CoA => Decanoyl-CoA. Decanoyl-CoA + NADP+ <=> trans-Dec-2-enoyl-CoA + NADPH + H+ (R04753, EC 1.3.1.38). Catalysed by mitochondrial enoyl-[acyl-carrier protein] reductase / trans-2-enoyl-CoA reductase: mecr.
17) Decanoyl-CoA + Acetyl-CoA => 3-Oxododecanoyl-CoA. Decanoyl-CoA + Acetyl-CoA <=> CoA + 3-Oxododecanoyl-CoA (R04742, EC 2.3.1.16). Catalysed by acetyl-CoA acyltransferase 2: acaa2; acetyl-CoA acyltransferase: hadhb.
18) 3-Oxododecanoyl-CoA <=> (S)-3-Hydroxydodecanoyl-CoA. (S)-3-Hydroxydodecanoyl-CoA + NAD+ <=> 3-Oxododecanoyl-CoA + NADH + H+ (R04741, EC 1.1.1.211, 1.1.1.35). Catalysed by 3-hydroxyacyl-CoA dehydrogenase: hadh; enoyl-CoA hydratase / long-chain 3-hydroxyacyl-CoA dehydrogenase: 129697175.
19) (S)-3-Hydroxydodecanoyl-CoA <=> 2-trans-Dodecenoyl-CoA. (S)-3-Hydroxydodecanoyl-CoA <=> 2-trans-Dodecenoyl-CoA + H2O (R04170, EC 4.2.1.17). Catalysed by enoyl-CoA hydratase: echs1; enoyl-CoA hydratase / long-chain 3-hydroxyacyl-CoA dehydrogenase: 129697175.
20) 2-trans-Dodecenoyl-CoA => Lauroyl-CoA. Lauroyl-CoA + NADP+ <=> 2-trans-Dodecenoyl-CoA + NADPH + H+ (R03856, EC 1.3.1.38). Catalysed by mitochondrial enoyl-[acyl-carrier protein] reductase / trans-2-enoyl-CoA reductase: mecr.
21) Lauroyl-CoA + Acetyl-CoA => 3-Oxotetradecanoyl-CoA. Lauroyl-CoA + Acetyl-CoA <=> CoA + 3-Oxotetradecanoyl-CoA (R03858, EC 2.3.1.16). Catalysed by acetyl-CoA acyltransferase 2: acaa2; acetyl-CoA acyltransferase: hadhb.
22) 3-Oxotetradecanoyl-CoA <=> (S)-3-Hydroxytetradecanoyl-CoA. (S)-3-Hydroxytetradecanoyl-CoA + NAD+ <=> 3-Oxotetradecanoyl-CoA + NADH (R04739, EC 1.1.1.211, 1.1.1.35). Catalysed by 3-hydroxyacyl-CoA dehydrogenase: hadh; enoyl-CoA hydratase / long-chain 3-hydroxyacyl-CoA dehydrogenase: 129697175.
23) (S)-3-Hydroxytetradecanoyl-CoA <=> trans-Tetradec-2-enoyl-CoA. (S)-3-Hydroxytetradecanoyl-CoA <=> trans-Tetradec-2-enoyl-CoA + H2O (R04740, EC 4.2.1.17). Catalysed by enoyl-CoA hydratase: echs1; enoyl-CoA hydratase / long-chain 3-hydroxyacyl-CoA dehydrogenase: 129697175.
24) trans-Tetradec-2-enoyl-CoA => Tetradecanoyl-CoA. Tetradecanoyl-CoA + NADP+ <=> trans-Tetradec-2-enoyl-CoA + NADPH + H+ (R03989, EC 1.3.1.38). Catalysed by mitochondrial enoyl-[acyl-carrier protein] reductase / trans-2-enoyl-CoA reductase: mecr.
25) Tetradecanoyl-CoA + Acetyl-CoA => 3-Oxopalmitoyl-CoA. Tetradecanoyl-CoA + Acetyl-CoA <=> CoA + 3-Oxopalmitoyl-CoA (R03991, EC 2.3.1.16). Catalysed by acetyl-CoA acyltransferase 2: acaa2; acetyl-CoA acyltransferase: hadhb.
26) 3-Oxopalmitoyl-CoA <=> (S)-3-Hydroxyhexadecanoyl-CoA. (S)-3-Hydroxyhexadecanoyl-CoA + NAD+ <=> 3-Oxopalmitoyl-CoA + NADH + H+ (R04737, EC 1.1.1.211, 1.1.1.35). Catalysed by 3-hydroxyacyl-CoA dehydrogenase: hadh; enoyl-CoA hydratase / long-chain 3-hydroxyacyl-CoA dehydrogenase: 129697175.
27) (S)-3-Hydroxyhexadecanoyl-CoA <=> trans-Hexadec-2-enoyl-CoA. (S)-3-Hydroxyhexadecanoyl-CoA <=> trans-Hexadec-2-enoyl-CoA + H2O (R04738, EC 4.2.1.17). Catalysed by enoyl-CoA hydratase: echs1; enoyl-CoA hydratase / long-chain 3-hydroxyacyl-CoA dehydrogenase: 129697175.
28) trans-Hexadec-2-enoyl-CoA => Palmitoyl-CoA. Palmitoyl-CoA + NADP+ <=> trans-Hexadec-2-enoyl-CoA + NADPH + H+ (R01278, EC 1.3.1.38). Catalysed by mitochondrial enoyl-[acyl-carrier protein] reductase / trans-2-enoyl-CoA reductase: mecr.

Further reactions
  Palmitoyl-CoA => Hexadecanoic acid. Palmitoyl-CoA + H2O <=> CoA + Hexadecanoic acid (R01274, EC 3.1.2.2, 3.1.2.22). Catalysed by acyl-coenzyme A thioesterase 1/2/4: 129700366, 129700368, 129700369, 129700370; palmitoyl-protein thioesterase: 129709717, 129709719, ppt2b (129715886); acyl-coenzyme A thioesterase 7: acot7 (129711754).
  Malonyl-CoA + Very-long-chain acyl-CoA => Very-long-chain 3-oxoacyl-CoA. Very-long-chain acyl-CoA + Malonyl-CoA <=> Very-long-chain 3-oxoacyl-CoA + CO2 + CoA (R10825, EC 2.3.1.199). Catalysed by elongation of very long chain fatty acids protein 6: elovl6 (129703184), 129712916; elongation of very long chain fatty acids protein 2: elovl2 (129707913); elongation of very long chain fatty acids protein 5: elovl5 (129697522), 129712927; elongation of very long chain fatty acids protein 1: 129700804; elongation of very long chain fatty acids protein 4: elovl4a (129697473), 129700868; elongation of very long chain fatty acids protein 7: elovl7a (129696690).
  Very-long-chain 3-oxoacyl-CoA => Very-long-chain (3R)-3-hydroxyacyl-CoA. Very-long-chain (3R)-3-hydroxyacyl-CoA + NADP+ <=> Very-long-chain 3-oxoacyl-CoA + NADPH + H+ (R10826, EC 1.1.1.330). Catalysed by 17beta-estradiol 17-dehydrogenase / very-long-chain 3-oxoacyl-CoA reductase: hsd17b12a (129705676), hsd20b2 (129694236).
  Very-long-chain (3R)-3-hydroxyacyl-CoA => Very-long-chain trans-2,3-dehydroacyl-CoA. Very-long-chain (3R)-3-hydroxyacyl-CoA <=> Very-long-chain trans-2,3-dehydroacyl-CoA + H2O (R10827, EC 4.2.1.134). Catalysed by very-long-chain (3R)-3-hydroxyacyl-CoA dehydratase: hacd4 (129695637), hacd2 (129699124), hacd1 (129707740), hacd3 (129712669).
  Very-long-chain trans-2,3-dehydroacyl-CoA => Long-chain acyl-CoA. Very-long-chain acyl-CoA + NADP+ <=> Very-long-chain trans-2,3-dehydroacyl-CoA + NADPH + H+ (R10828, EC 1.3.1.93). Catalysed by very-long-chain enoyl-CoA reductase: 129700768, 129714367.
  Long-chain acyl-CoA => Long-chain fatty acid. Long-chain acyl-CoA + H2O <=> Long-chain fatty acid + CoA (R09450, EC 3.1.2.2). Catalysed by acyl-coenzyme A thioesterase 1/2/4: 129700366, 129700368, 129700369, 129700370; acyl-coenzyme A thioesterase 7: acot7.

Compounds on the reference map, across all species
Acetyl-CoA; Acyl-CoA; Malonyl-CoA; Butanoyl-CoA; Palmitoyl-CoA; Fatty acid; Hexadecanoic acid; 3-Oxoacyl-CoA; 2,3-Dehydroacyl-CoA; Long-chain fatty acid; (3S)-3-Hydroxyacyl-CoA; trans-2,3-Dehydroacyl-CoA; Lauroyl-CoA; Octanoyl-CoA; Tetradecanoyl-CoA; Long-chain acyl-CoA; 2-trans-Dodecenoyl-CoA; (S)-3-Hydroxyhexadecanoyl-CoA; 3-Oxopalmitoyl-CoA; (S)-3-Hydroxytetradecanoyl-CoA; 3-Oxotetradecanoyl-CoA; (S)-3-Hydroxydodecanoyl-CoA; 3-Oxododecanoyl-CoA; (S)-Hydroxydecanoyl-CoA; 3-Oxodecanoyl-CoA; (S)-3-Hydroxyoctanoyl-CoA; 3-Oxooctanoyl-CoA; (S)-Hydroxyhexanoyl-CoA; 3-Oxohexanoyl-CoA; Hexanoyl-CoA; trans-Hex-2-enoyl-CoA; trans-Hexadec-2-enoyl-CoA; trans-Tetradec-2-enoyl-CoA; Decanoyl-CoA; trans-Dec-2-enoyl-CoA; trans-Oct-2-enoyl-CoA; Very-long-chain acyl-CoA; Very-long-chain 3-oxoacyl-CoA; Very-long-chain (3R)-3-hydroxyacyl-CoA; Very-long-chain trans-2,3-dehydroacyl-CoA

Modules complete in this genome
  Fatty acid elongation in endoplasmic reticulum (M00415)
  Fatty acid elongation in mitochondria (M00085)

Related pathways
  Fatty acid degradation
